L-serine biosynthesis in Nocardia huaxiensis

Class: Amino-acid biosynthesis. Proteins placed by automatic annotation (unreviewed entries).

Sub-pathway: L-serine from 3-phospho-D-glycerate
Step 1 of 3: phosphoglycerate dehydrogenase (EC 1.1.1.95); 2-oxoglutarate reductase (EC 1.1.1.399). Genes: H0264_33085 (A0A7D6Z178)
  (2R)-3-phosphoglycerate + NAD(+) = 3-phosphooxypyruvate + NADH + H(+) [RHEA:12641]
  (R)-2-hydroxyglutarate + NAD(+) = 2-oxoglutarate + NADH + H(+) [RHEA:49612]
Step 2 of 3: phosphoserine transaminase (EC 2.6.1.52). Genes: serC (H0264_04905, A0A7D6Z341)
  O-phospho-L-serine + 2-oxoglutarate = 3-phosphooxypyruvate + L-glutamate [RHEA:14329]
  4-(phosphooxy)-L-threonine + 2-oxoglutarate = (R)-3-hydroxy-2-oxo-4-phosphooxybutanoate + L-glutamate [RHEA:16573]
Step 3 of 3: phosphoserine phosphatase (EC 3.1.3.3). Genes: serB (H0264_33795, A0A7D6ZC35)
  O-phospho-L-serine + H2O = L-serine + phosphate [RHEA:21208]
  O-phospho-D-serine + H2O = D-serine + phosphate [RHEA:24873]
